Malonyl-CoA biosynthesis in Legionella clemsonensis

Class: Lipid metabolism. Proteins placed by automatic annotation (unreviewed entries).

Sub-pathway: malonyl-CoA from acetyl-CoA
Step 1 of 1: biotin carboxylase (EC 6.3.4.14). Genes: accC (clem_12145, A0A222P5A6)
  N(6)-biotinyl-L-lysyl-[protein] + hydrogencarbonate + ATP = N(6)-carboxybiotinyl-L-lysyl-[protein] + ADP + phosphate + H(+) [RHEA:13501]
Step 1 of 1: acetyl-CoA carboxytransferase (EC 2.1.3.15). Genes: accD (clem_06025, A0A222P1Q0), accA (clem_09225, A0A222P3P2)
  N(6)-carboxybiotinyl-L-lysyl-[protein] + acetyl-CoA = N(6)-biotinyl-L-lysyl-[protein] + malonyl-CoA [RHEA:54728]
